A KEGG organism pathway
Organism: Acinetobacter variabilis (Prokaryotes > Bacteria > other Gammaproteobacteria > Acinetobacter)
Projected from a reference pathway through KEGG orthologs, so not all of it need apply to this organism.

[Genes]
  nth (RYU24_21460): endonuclease III [K10773; EC 3.2.2.-, 4.2.99.18]
  ung (RYU24_12500): uracil-DNA glycosylase [K03648; EC 3.2.2.27]
  mutY (RYU24_00600): A/G-specific adenine glycosylase [K03575; EC 3.2.2.31]
  mutM (RYU24_06950): formamidopyrimidine-DNA glycosylase [K10563; EC 3.2.2.23, 4.2.99.18]
  tag (RYU24_00570): DNA-3-methyladenine glycosylase I [K01246; EC 3.2.2.20]
  crc (RYU24_29180): exodeoxyribonuclease III [K01142; EC 3.1.11.2]
  polA (RYU24_06350): DNA polymerase I [K02335; EC 2.7.7.7]
  recJ (RYU24_28950): ssDNA exonuclease, 5'--> 3' specific, Mg dependent [K07462; EC 3.1.-.-]
  ligA_1 (RYU24_24150): DNA ligase [K01972; EC 6.5.1.2]

Name of this pathway: Base excision repair - Acinetobacter variabilis
KEGG pathway avb03410
Class: Genetic Information Processing > Replication and repair
